Polypeptide chain elongation in Carboxydothermus islandicus

Class: Protein biosynthesis. Proteins placed by automatic annotation (unreviewed entries).

Other members. Genes: efp (ciss_13390, A0A1L8D2I4)
